Lipids in Leptospira licerasiae serovar Varillal str VAR 010
Subsystem of EMBL GEMs Leptospira licerasiae serovar Varillal str VAR 010, a genome-scale metabolic model of Leptospira licerasiae serovar Varillal str VAR 010. It holds 5 reactions and 3 genes.
The model file names no subsystems; reactions are grouped by the subsystem or pathway that their identifiers have in BiGG, VMH, KEGG or MetaCyc, so a group may be only a fragment of its pathway.

1. Acetyl CoA C acyltransferase  decanoyl CoA, EC 2.3.1.16
   Acetyl-CoA + Decanoyl CoA <-> 3-Oxododecanoyl-CoA + CoA  (cytosol)

2. Acetyl CoA C acyltransferase  dodecanoyl CoA
   Acetyl-CoA + Dodecanoyl CoA n C120CoA <-> 3-Oxotetradecanoyl-CoA + CoA  (cytosol)

3. Acyl CoA dehydrogenase  2 methylbutnoyl CoA, EC 1.3.99.2
   O2 + 2 2-Methylbutanoyl-CoA -> 2 H2O + 2 Trans-2-Methylbut-2-enoyl-CoA  (cytosol)
   Genes: WP_008591112.1 or WP_008594613.1

4. Acyl CoA dehydrogenase  decanoyl CoA, EC 1.1.1, 1.3.99.3
   NAD+ + Decanoyl CoA <-> Trans-Dec-2-enoyl-CoA + H+ + NADH  (cytosol)
   Genes: WP_008590499.1

5. Acyl CoA dehydrogenase  dodecanoyl CoA
   NAD+ + Dodecanoyl CoA n C120CoA <-> H+ + NADH + Trans Dodec 2 enoyl CoA  (cytosol)
   Genes: WP_008590499.1

Genes: WP_008591112.1, WP_008594613.1, WP_008590499.1